MapMan bin: RNA biosynthesis > RNA polymerase II-dependent transcription > transcription co-activation > MEDIATOR complex > tail module
Species: Solanum lycopersicum
Database: MapMan bin assignment (PLAZA 5.0)
Identifier: 15.3.4.4.3
Parent bin: RNA biosynthesis > RNA polymerase II-dependent transcription > transcription co-activation > MEDIATOR complex
Child terms with annotated genes: RNA biosynthesis > RNA polymerase II-dependent transcription > transcription co-activation > MEDIATOR complex > tail module > component MED2/MED29/MED32 (3); RNA biosynthesis > RNA polymerase II-dependent transcription > transcription co-activation > MEDIATOR complex > tail module > component MED3/MED27 (1); RNA biosynthesis > RNA polymerase II-dependent transcription > transcription co-activation > MEDIATOR complex > tail module > component MED5/MED24/MED33 (3); RNA biosynthesis > RNA polymerase II-dependent transcription > transcription co-activation > MEDIATOR complex > tail module > component MED14 (1); RNA biosynthesis > RNA polymerase II-dependent transcription > transcription co-activation > MEDIATOR complex > tail module > component MED15 (1); RNA biosynthesis > RNA polymerase II-dependent transcription > transcription co-activation > MEDIATOR complex > tail module > component MED16 (1); RNA biosynthesis > RNA polymerase II-dependent transcription > transcription co-activation > MEDIATOR complex > tail module > component MED23 (2)

RNA biosynthesis > RNA polymerase II-dependent transcription > transcription co-activation > MEDIATOR complex > tail module > component MED2/MED29/MED32 (3):
- LOC101266249 (mediator of RNA polymerase II transcription subunit 32)
- Solyc09g082740.1
- Solyc09g082750.1

RNA biosynthesis > RNA polymerase II-dependent transcription > transcription co-activation > MEDIATOR complex > tail module > component MED3/MED27 (1):
- LOC101247160 (mediator of RNA polymerase II transcription subunit 27)

RNA biosynthesis > RNA polymerase II-dependent transcription > transcription co-activation > MEDIATOR complex > tail module > component MED5/MED24/MED33 (3):
- LOC101249759 (mediator of RNA polymerase II transcription subunit 33A-like)
- LOC101260265 (mediator of RNA polymerase II transcription subunit 33A)
- LOC101268578 (mediator of RNA polymerase II transcription subunit 33A-like)

RNA biosynthesis > RNA polymerase II-dependent transcription > transcription co-activation > MEDIATOR complex > tail module > component MED14 (1):
LOC101261458

RNA biosynthesis > RNA polymerase II-dependent transcription > transcription co-activation > MEDIATOR complex > tail module > component MED15 (1):
Solyc04g009500.4

RNA biosynthesis > RNA polymerase II-dependent transcription > transcription co-activation > MEDIATOR complex > tail module > component MED16 (1):
- LOC101267765 (mediator of RNA polymerase II transcription subunit 16)

RNA biosynthesis > RNA polymerase II-dependent transcription > transcription co-activation > MEDIATOR complex > tail module > component MED23 (2):
- Solyc05g016460.2
- Solyc05g016440.3
